Oryzalexin A-F biosynthesis

Organism: Oryza rufipogon
Source: Plant Reactome R-ORU-1119371; GO: diterpene phytoalexin biosynthetic process (GO:0051502)

Inferred computationally, by protein orthology, from the curated rice pathway; names of forms and residue numbers follow that pathway's proteins.

Part of: Secondary metabolism

Steps:

Reaction 1: ent-sandaracopimaradiene synthase
Inputs: ent-copalyl diphosphate
Outputs: ent-sandaracopimaradiene + PPi
Location: plastid stroma
Catalysed by: ORUFI12G13740, carbon-oxygen lyase activity, acting on phosphates (EC 4.2.3)
Where:
  ent-copalyl diphosphate = 5beta,9alpha,10alpha-labda-8(20),13-dien-15-yl diphosphate
  ent-sandaracopimaradiene = ent-sandaracopimara-8(14),15-diene

Genes (1): ORUFI12G13740